Organism: Pseudidiomarina tainanensis. Proteins placed by automatic annotation (unreviewed entries).

Sub-pathway: phosphatidylethanolamine from CDP-diacylglycerol
Step 2 of 2: phosphatidylserine decarboxylase (EC 4.1.1.65). Genes: psd (SAMN04488070_1422, A0A1I6H473), psd (DET45_10414, A0A317QAK9)
  a 1,2-diacyl-sn-glycero-3-phospho-L-serine + H(+) = a 1,2-diacyl-sn-glycero-3-phosphoethanolamine + CO2 [RHEA:20828]

Pathway: phosphatidylethanolamine biosynthesis (phospholipid metabolism) in Pseudidiomarina tainanensis.
